A KEGG organism pathway
Organism: Actinopolyspora erythraea (Prokaryotes > Bacteria > Actinomycetota > Actinopolyspora)
Genes are placed on KEGG's reference pathway by orthology. The organism may not use every step.
Only part of this genome's gene assignments is listed here.

Reaction sequence 1 (genes listed for only part of it):
1. Malonyl-[acyl-carrier protein] => Malonyl-[acp] methyl ester. Reaction R09543.
2. Malonyl-[acp] methyl ester => 3-Ketoglutaryl-[acp] methyl ester. Malonyl-[acp] methyl ester + Malonyl-[acyl-carrier protein] <=> 3-Ketoglutaryl-[acp] methyl ester + CO2 + Acyl-carrier protein (R10115, EC 2.3.1.179). Catalysed by 3-oxoacyl-[acyl-carrier-protein] synthase II: CDG81_06440, CDG81_18305, CDG81_18315, CDG81_18345, CDG81_18375.
3. 3-Ketoglutaryl-[acp] methyl ester => 3-Hydroxyglutaryl-[acp] methyl ester. 3-Ketoglutaryl-[acp] methyl ester + NADPH + H+ <=> 3-Hydroxyglutaryl-[acp] methyl ester + NADP+ (R10116, EC 1.1.1.100). Catalysed by 3-oxoacyl-[acyl-carrier protein] reductase: CDG81_08210, CDG81_13330, CDG81_18250, CDG81_22710, CDG81_22880.
4. 3-Hydroxyglutaryl-[acp] methyl ester => Enoylglutaryl-[acp] methyl ester. 3-Hydroxyglutaryl-[acp] methyl ester <=> Enoylglutaryl-[acp] methyl ester + H2O (R10117, EC 4.2.1.59). Catalysed by 3-hydroxyacyl-[acyl-carrier-protein] dehydratase: CDG81_18325, CDG81_18330.
5. Enoylglutaryl-[acp] methyl ester => Glutaryl-[acp] methyl ester. Reaction R10118.
6. Glutaryl-[acp] methyl ester => 3-Ketopimeloyl-[acp] methyl ester. Glutaryl-[acp] methyl ester + Malonyl-[acyl-carrier protein] <=> 3-Ketopimeloyl-[acp] methyl ester + CO2 + Acyl-carrier protein (R10119, EC 2.3.1.179). Catalysed by 3-oxoacyl-[acyl-carrier-protein] synthase II: CDG81_06440, CDG81_18305, CDG81_18315, CDG81_18345, CDG81_18375.
7. 3-Ketopimeloyl-[acp] methyl ester => 3-Hydroxypimeloyl-[acp] methyl ester. 3-Ketopimeloyl-[acp] methyl ester + NADPH + H+ <=> 3-Hydroxypimeloyl-[acp] methyl ester + NADP+ (R10120, EC 1.1.1.100). Catalysed by 3-oxoacyl-[acyl-carrier protein] reductase: CDG81_08210, CDG81_13330, CDG81_18250, CDG81_22710, CDG81_22880.
8. 3-Hydroxypimeloyl-[acp] methyl ester => Enoylpimeloyl-[acp] methyl ester. 3-Hydroxypimeloyl-[acp] methyl ester <=> Enoylpimeloyl-[acp] methyl ester + H2O (R10121, EC 4.2.1.59). Catalysed by 3-hydroxyacyl-[acyl-carrier-protein] dehydratase: CDG81_18325, CDG81_18330.
9. Enoylpimeloyl-[acp] methyl ester => Pimeloyl-[acyl-carrier protein] methyl ester. Reaction R10122.
10. Pimeloyl-[acyl-carrier protein] methyl ester => Pimeloyl-[acyl-carrier protein]. Reaction R09725.

Further reactions:
- Biotin => Biotinyl-5'-AMP. ATP + Biotin <=> Diphosphate + Biotinyl-5'-AMP (R01074, EC 6.3.4.15). Catalysed by BirA family transcriptional regulator, biotin operon repressor / biotin---[acetyl-CoA-carboxylase] ligase: CDG81_03845.
- Biotinyl-5'-AMP => Holo-[carboxylase]. Biotinyl-5'-AMP + Apo-[carboxylase] <=> AMP + Holo-[carboxylase] (R05145, EC 6.3.4.15). Catalysed by BirA family transcriptional regulator, biotin operon repressor / biotin---[acetyl-CoA-carboxylase] ligase: CDG81_03845.

The pathway described above: Biotin metabolism - Actinopolyspora erythraea
KEGG pathway aey00780
Class: Metabolism > Metabolism of cofactors and vitamins

Biotin (vitamin H or vitamin B7) is the essential cofactor of biotin-dependent carboxylases, such as pyruvate carboxylase and acetyl-CoA carboxylase. Mammals cannot synthesize biotin, while in bacteria, fungi, and plants it is synthesized from pimelate thioester through different pathways. In E. coli and many organisms, pimelate thioester is derived from malonyl-ACP. The pathway starts with the methylation to malonyl-ACP methyl ester, followed by the fatty acid chain elongation cycle to form pimeloyl-ACP methyl ester, which is then demethylated to form pimeloyl-ACP. Pimeloyl-ACP is converted to biotin through the final four steps in the biotin bicyclic ring assembly, which are conserved among biotin-producing organisms. In B. subtilis, biotin is derived from pimeloyl-ACP formed by oxidative cleavage of long-chain acyl-ACPs. Some bacteria synthesize biotin from pimeloyl-CoA derived from pimelate. Biotin is covalently attached to biotin-dependent carboxylase by biotin protein ligase, also known as holocarboxylase synthase in mammals, to form an active holocarboxylase. After degradation of the biotinylated carboxylase into biocytin, it is further degraded by biotinidase to release free biotin, which is recycled in holocarboxylase synthesis. Biotin is catabolized by beta-oxidation of the valeric acid side chain or oxidation of sulfur in the heterocyclic ring.
